MapMan bin: RNA biosynthesis > RNA polymerase II-dependent transcription > transcription initiation > TFIIh basal transcription factor complex > core module > component TFB2
Species: Oryza sativa ssp. japonica
Database: MapMan bin assignment (PLAZA 5.0)
Identifier: 15.3.3.5.1.5
Parent bin: RNA biosynthesis > RNA polymerase II-dependent transcription > transcription initiation > TFIIh basal transcription factor complex > core module

Genes assigned to this bin (1):
- LOC4337426 (general transcription and DNA repair factor IIH subunit TFB2)
